EMBL GEMs Deinococcus wulumuqiensis R13: TCA cycle
Organism: Deinococcus wulumuqiensis R13
3 reactions and 3 genes.
The model file names no subsystems; reactions are grouped by the subsystem or pathway that their identifiers have in BiGG, VMH, KEGG or MetaCyc, so a group may be only a fragment of its pathway.

1. FRD5, EC 1.3.99.1
   Fumarate + Menaquinol 6 → Succinate + Menaquinone 6  (cytosol)

2. Pyruvate dehydrogenase (dihydrolipoamide dehydrogenase) reversible (PDHcr), EC 1.8.1.4
   NAD+ + Dihydrolipoamide → H+ + NADH + Lipoamide  (cytosol)
   Genes: WP_017870490.1 or WP_017870700.1

3. Oxoglutarate dehydrogenase (lipoamide) (AKGDa), EC 1.2.4.2
   2-Oxoglutarate + H+ + Lipoamide ⇌ CO2 + S Succinyldihydrolipoamide  (cytosol)
   Genes: WP_017870566.1

Genes: WP_017870566.1, WP_017870490.1, WP_017870700.1